Organism: Nostoc punctiforme PCC 73102 ATCC 29133, genome GCF_000020025.1 (Cyanobacteriota); 8 of 13 orthologous groups of one pathway present.

- PanB, Ketopantoate hydroxymethyltransferase (COG0413; EC 2.1.2.11): NPUN_RS21165 (WP_012410535.1, 256 aa)
- PanE, Ketopantoate reductase (COG1893; EC 1.1.1.169): NPUN_RS32110 (WP_012412536.1, 325 aa)
- PanD, Aspartate 1-decarboxylase (COG0853; EC 4.1.1.11): NPUN_RS12825 (WP_012409102.1, 127 aa)
- GadA, Aspartate 1-decarboxylase (COG0076; EC 4.1.1.11): NPUN_RS07505 (WP_012408195.1, 384 aa)
- PanC, Pantothenate synthetase (pantoate--beta-alanine ligase, AMP-forming) (COG0414; EC 6.3.2.1): NPUN_RS33015 (WP_041565790.1, 535 aa)
- CoaBC, Phosphopantothenoylcysteine synthetase (COG0452; EC 4.1.1.36;EC 6.3.2.5): NPUN_RS30660 (WP_012412288.1, 401 aa)
- CoaD, Phosphopantetheine adenylyltransferase (COG0669; EC 2.7.7.3): NPUN_RS39300 (WP_012410299.1, 183 aa)
- CoaE, Dephospho-CoA kinase (COG0237; EC 2.7.1.24): NPUN_RS09445 (WP_012408538.1, 198 aa)
Not found in this genome: aPPS (COG1701), CoaA (COG1072), PanK (COG5146), PoK (COG1829), CAB4 (COG1019)

Pathway or system: Pantothenate/CoA biosynthesis.
